# Lipid metabolism > phytosterol biosynthesis > plant sterol pathway > sterol delta14 reductase

Organism: Amborella trichopoda
Source: MapMan bin assignment (PLAZA 5.0)

Genes assigned to this bin (1):
- ATR0820G212

Identifier: 5.5.1.3
Parent bin: Lipid metabolism > phytosterol biosynthesis > plant sterol pathway
